3-deoxy-D-manno-octulosonate biosynthesis in Pedobacter cryotolerans

Class: Carbohydrate biosynthesis. Proteins placed by automatic annotation (unreviewed entries).

Sub-pathway: 3-deoxy-D-manno-octulosonate from D-ribulose 5-phosphate
Step 2 of 3: 3-deoxy-8-phosphooctulonate synthase (EC 2.5.1.55). Genes: FA045_04045 (A0A4V5P0N7)
  D-arabinose 5-phosphate + phosphoenolpyruvate + H2O = 3-deoxy-alpha-D-manno-2-octulosonate-8-phosphate + phosphate [RHEA:14053]
